Organism: Homo sapiens

Predicted complexes listed under this subunit:
1. ZNF81, KLHL40, [this subunit] [hu.MAP2, hu.MAP3]

Subunit: CEP85L